Pathway: Pentose and glucuronate interconversions - Peribacillus butanolivorans
KEGG pathway pbut00040
Organism: Peribacillus butanolivorans (Prokaryotes > Bacteria > Bacilli > Peribacillus)
Derived from the reference map by orthology, which does not show that the pathway is active here.
Class: Metabolism > Carbohydrate metabolism

Reactions
  UDP-glucose <=> UDP-glucuronate. UDP-glucose + H2O + 2 NAD+ <=> UDP-glucuronate + 2 NADH + 2 H+ (R00286, EC 1.1.1.22). Catalysed by UDPglucose 6-dehydrogenase: DTO10_03980, DTO10_18030.
  D-Glucose 1-phosphate => UDP-glucose. UTP + D-Glucose 1-phosphate <=> Diphosphate + UDP-glucose (R00289, EC 2.7.7.9). Catalysed by UTP--glucose-1-phosphate uridylyltransferase: galU (DTO10_04020), galU (DTO10_07830), galU (DTO10_07985).
  D-Tagaturonate => D-Altronate. D-Altronate + NAD+ <=> D-Tagaturonate + NADH + H+ (R02555, EC 1.1.1.58). Catalysed by tagaturonate reductase: DTO10_00675.
  D-Altronate => 2-Dehydro-3-deoxy-D-gluconate. D-Altronate <=> 2-Dehydro-3-deoxy-D-gluconate + H2O (R01540, EC 4.2.1.7). Catalysed by altronate hydrolase: DTO10_00685; altronate dehydratase small subunit: DTO10_00805, DTO10_06820; altronate dehydratase large subunit: DTO10_00800, DTO10_06815.
  3-Dehydro-L-gulonate => 3-Dehydro-L-gulonate 6-phosphate. 3-Dehydro-L-gulonate + ATP <=> 3-Dehydro-L-gulonate 6-phosphate + ADP (R07127, EC 2.7.1.53). Catalysed by L-xylulokinase: DTO10_25450.
  L-Xylulose <=> L-Xylulose 5-phosphate. ATP + L-Xylulose <=> ADP + L-Xylulose 5-phosphate (R01901, EC 2.7.1.53). Catalysed by L-xylulokinase: DTO10_25450.
  2-Dehydro-3-deoxy-D-xylonate <=> Pyruvate. 2-Dehydro-3-deoxy-D-xylonate <=> Pyruvate + Glycolaldehyde (R01782, EC 4.1.2.28). Catalysed by 2-dehydro-3-deoxy-D-pentonate aldolase: DTO10_00785.
  2-Dehydro-3-deoxy-D-xylonate => 2,5-Dioxopentanoate. 2-Dehydro-3-deoxy-D-xylonate <=> 2,5-Dioxopentanoate + H2O (R09186, EC 4.2.1.141). Catalysed by 2-dehydro-3-deoxy-D-arabinonate dehydratase: DTO10_00810.
  2,5-Dioxopentanoate => 2-Oxoglutarate. 2,5-Dioxopentanoate + NAD+ + H2O <=> 2-Oxoglutarate + NADH + H+ (R11768, EC 1.2.1.-). Catalysed by alpha-ketoglutaric semialdehyde dehydrogenase: DTO10_00795.
  2-Dehydro-3-deoxy-D-gluconate <=> (4S)-4,6-Dihydroxy-2,5-dioxohexanoate. 2-Dehydro-3-deoxy-D-gluconate + NAD+ <=> (4S)-4,6-Dihydroxy-2,5-dioxohexanoate + NADH + H+ (R01542, EC 1.1.1.127). Catalysed by 2-dehydro-3-deoxy-D-gluconate 5-dehydrogenase: DTO10_00735, DTO10_24835.
  D-Ribulose 5-phosphate <=> D-Xylulose 5-phosphate (R01529, EC 5.1.3.1). Catalysed by ribulose-phosphate 3-epimerase: DTO10_20310.
